MapMan bin: Vesicle trafficking > post-Golgi trafficking > vesicle tethering > RAB-GTPase activities > B-class RAB GTPase
Species: Coffea canephora
Database: MapMan bin assignment (PLAZA 5.0)
Identifier: 22.3.4.1.2
Parent bin: Vesicle trafficking > post-Golgi trafficking > vesicle tethering > RAB-GTPase activities

Genes assigned to this bin (2):
- Cc02_g24370
- Cc05_g09800
